A KEGG organism pathway
Organism: Nocardioides panacisoli (Prokaryotes > Bacteria > Actinomycetota > Nocardioides)
Projected from a reference pathway through KEGG orthologs, so not all of it need apply to this organism.

Reaction sequence 1 (genes listed for only part of it)
1) Acetyl-CoA <=> Malonyl-CoA. ATP + Acetyl-CoA + HCO3- <=> ADP + Orthophosphate + Malonyl-CoA (R00742, EC 6.4.1.2). Catalysed by acetyl-CoA/propionyl-CoA/long-chain acyl-CoA carboxylase, biotin carboxylase, biotin carboxyl carrier protein: KUV85_01435, KUV85_14155; acetyl-CoA/propionyl-CoA carboxylase carboxyl transferase subunit: KUV85_07390.
2) Malonyl-CoA => Malonyl-[acyl-carrier protein]. Malonyl-CoA + Acyl-carrier protein <=> CoA + Malonyl-[acyl-carrier protein] (R01626, EC 2.3.1.39). Catalysed by [acyl-carrier-protein] S-malonyltransferase: KUV85_07370.
3) From the substrate of step 1: Acetyl-CoA => Acetyl-[acyl-carrier protein]. Reaction R01624. No gene is listed for this step.
4) Acetyl-[acyl-carrier protein] + Malonyl-[acyl-carrier protein] => Acetoacetyl-[acp]. Acetyl-[acyl-carrier protein] + Malonyl-[acyl-carrier protein] <=> Acetoacetyl-[acp] + CO2 + Acyl-carrier protein (R04355, EC 2.3.1.179). Catalysed by 3-oxoacyl-[acyl-carrier-protein] synthase II: KUV85_07385.
Alternative to steps 3-4: Acetyl-CoA + Malonyl-[acyl-carrier protein] => Acetoacetyl-[acp]. Acetyl-CoA + Malonyl-[acyl-carrier protein] <=> Acetoacetyl-[acp] + CoA + CO2 (R10707, EC 2.3.1.180). Catalysed by 3-oxoacyl-[acyl-carrier-protein] synthase III: KUV85_07375.

Further reactions
Acetoacetyl-[acp] <=> (3R)-3-Hydroxybutanoyl-[acyl-carrier protein]. (3R)-3-Hydroxybutanoyl-[acyl-carrier protein] + NADP+ <=> Acetoacetyl-[acp] + NADPH + H+ (R04533, EC 1.1.1.100). Catalysed by 3-oxoacyl-[acyl-carrier protein] reductase: fabG (KUV85_00830), KUV85_03980, KUV85_04325, KUV85_04750, KUV85_04780, KUV85_14535, fabG (KUV85_14715), KUV85_14905, fabG (KUV85_16665).
Butyryl-[acp] + Malonyl-[acyl-carrier protein] => 3-Oxohexanoyl-[acp]. Butyryl-[acp] + Malonyl-[acyl-carrier protein] <=> 3-Oxohexanoyl-[acp] + CO2 + Acyl-carrier protein (R04952, EC 2.3.1.179). Catalysed by 3-oxoacyl-[acyl-carrier-protein] synthase II: KUV85_07385.
3-Oxohexanoyl-[acp] <=> (3R)-3-Hydroxyhexanoyl-[acyl-carrier protein]. (3R)-3-Hydroxyhexanoyl-[acyl-carrier protein] + NADP+ <=> 3-Oxohexanoyl-[acp] + NADPH + H+ (R04953, EC 1.1.1.100). Catalysed by 3-oxoacyl-[acyl-carrier protein] reductase: fabG, KUV85_03980, KUV85_04325, KUV85_04750, KUV85_04780, KUV85_14535, KUV85_14905.
Hexanoyl-[acp] + Malonyl-[acyl-carrier protein] => 3-Oxooctanoyl-[acp]. Hexanoyl-[acp] + Malonyl-[acyl-carrier protein] <=> 3-Oxooctanoyl-[acp] + CO2 + Acyl-carrier protein (R04957, EC 2.3.1.179). Catalysed by 3-oxoacyl-[acyl-carrier-protein] synthase II: KUV85_07385.
3-Oxooctanoyl-[acp] <=> (3R)-3-Hydroxyoctanoyl-[acyl-carrier protein]. (3R)-3-Hydroxyoctanoyl-[acyl-carrier protein] + NADP+ <=> 3-Oxooctanoyl-[acp] + NADPH + H+ (R04536, EC 1.1.1.100). Catalysed by 3-oxoacyl-[acyl-carrier protein] reductase: fabG, KUV85_03980, KUV85_04325, KUV85_04750, KUV85_04780, KUV85_14535, KUV85_14905.
Octanoyl-[acp] + Malonyl-[acyl-carrier protein] => 3-Oxodecanoyl-[acp]. Octanoyl-[acp] + Malonyl-[acyl-carrier protein] <=> 3-Oxodecanoyl-[acp] + CO2 + Acyl-carrier protein (R04960, EC 2.3.1.179). Catalysed by 3-oxoacyl-[acyl-carrier-protein] synthase II: KUV85_07385.
3-Oxodecanoyl-[acp] <=> (3R)-3-Hydroxydecanoyl-[acyl-carrier protein]. (3R)-3-Hydroxydecanoyl-[acyl-carrier protein] + NADP+ <=> 3-Oxodecanoyl-[acp] + NADPH (R04534, EC 1.1.1.100). Catalysed by 3-oxoacyl-[acyl-carrier protein] reductase: fabG, KUV85_03980, KUV85_04325, KUV85_04750, KUV85_04780, KUV85_14535, KUV85_14905.
Decanoyl-[acp] + Malonyl-[acyl-carrier protein] => 3-Oxododecanoyl-[acp]. Decanoyl-[acp] + Malonyl-[acyl-carrier protein] <=> 3-Oxododecanoyl-[acp] + CO2 + Acyl-carrier protein (R04963, EC 2.3.1.179). Catalysed by 3-oxoacyl-[acyl-carrier-protein] synthase II: KUV85_07385.
3-Oxododecanoyl-[acp] <=> (3R)-3-Hydroxydodecanoyl-[acyl-carrier protein]. (3R)-3-Hydroxydodecanoyl-[acyl-carrier protein] + NADP+ <=> 3-Oxododecanoyl-[acp] + NADPH + H+ (R04964, EC 1.1.1.100). Catalysed by 3-oxoacyl-[acyl-carrier protein] reductase: fabG, KUV85_03980, KUV85_04325, KUV85_04750, KUV85_04780, KUV85_14535, KUV85_14905.
Dodecanoyl-[acyl-carrier protein] + Malonyl-[acyl-carrier protein] => 3-Oxotetradecanoyl-[acp]. Dodecanoyl-[acyl-carrier protein] + Malonyl-[acyl-carrier protein] <=> 3-Oxotetradecanoyl-[acp] + CO2 + Acyl-carrier protein (R04726, EC 2.3.1.179). Catalysed by 3-oxoacyl-[acyl-carrier-protein] synthase II: KUV85_07385.
3-Oxotetradecanoyl-[acp] <=> (3R)-3-Hydroxytetradecanoyl-[acyl-carrier protein]. (3R)-3-Hydroxytetradecanoyl-[acyl-carrier protein] + NADP+ <=> 3-Oxotetradecanoyl-[acp] + NADPH + H+ (R04566, EC 1.1.1.100). Catalysed by 3-oxoacyl-[acyl-carrier protein] reductase: fabG, KUV85_03980, KUV85_04325, KUV85_04750, KUV85_04780, KUV85_14535, KUV85_14905.
Tetradecanoyl-[acp] + Malonyl-[acyl-carrier protein] => 3-Oxohexadecanoyl-[acp]. Tetradecanoyl-[acp] + Malonyl-[acyl-carrier protein] <=> 3-Oxohexadecanoyl-[acp] + CO2 + Acyl-carrier protein (R04968, EC 2.3.1.179). Catalysed by 3-oxoacyl-[acyl-carrier-protein] synthase II: KUV85_07385.
3-Oxohexadecanoyl-[acp] <=> (3R)-3-Hydroxypalmitoyl-[acyl-carrier protein]. (3R)-3-Hydroxypalmitoyl-[acyl-carrier protein] + NADP+ <=> 3-Oxohexadecanoyl-[acp] + NADPH + H+ (R04543, EC 1.1.1.100). Catalysed by 3-oxoacyl-[acyl-carrier protein] reductase: fabG, KUV85_03980, KUV85_04325, KUV85_04750, KUV85_04780, KUV85_14535, KUV85_14905.
Hexadecanoic acid => Palmitoyl-CoA. ATP + Hexadecanoic acid + CoA <=> AMP + Palmitoyl-CoA + Diphosphate (R01280, EC 6.2.1.3). Catalysed by long-chain-fatty-acid---CoA ligase: KUV85_02905, KUV85_02990, KUV85_03700, KUV85_10970, KUV85_11005, KUV85_12980, KUV85_14980.
Acyl-[acyl-carrier protein] + Malonyl-[acyl-carrier protein] => 3-Oxoacyl-[acyl-carrier protein]. Acyl-[acyl-carrier protein] + Malonyl-[acyl-carrier protein] <=> 3-Oxoacyl-[acyl-carrier protein] + CO2 + Acyl-carrier protein (R02768, EC 2.3.1.179). Catalysed by 3-oxoacyl-[acyl-carrier-protein] synthase II: KUV85_07385.
3-Oxoacyl-[acyl-carrier protein] <=> (3R)-3-Hydroxyacyl-[acyl-carrier protein]. (3R)-3-Hydroxyacyl-[acyl-carrier protein] + NADP+ <=> 3-Oxoacyl-[acyl-carrier protein] + NADPH + H+ (R02767, EC 1.1.1.100). Catalysed by 3-oxoacyl-[acyl-carrier protein] reductase: fabG, KUV85_03980, KUV85_04325, KUV85_04750, KUV85_04780, KUV85_14535, KUV85_14905.
Hexadecanoyl-[acp] + Malonyl-[acyl-carrier protein] => 3-Oxostearoyl-[acp]. Hexadecanoyl-[acp] + Malonyl-[acyl-carrier protein] <=> 3-Oxostearoyl-[acp] + Acyl-carrier protein + CO2 (R07762, EC 2.3.1.179). Catalysed by 3-oxoacyl-[acyl-carrier-protein] synthase II: KUV85_07385.
3-Oxostearoyl-[acp] <=> (3R)-3-Hydroxyoctadecanoyl-[acyl-carrier protein]. 3-Oxostearoyl-[acp] + NADPH + H+ <=> (3R)-3-Hydroxyoctadecanoyl-[acyl-carrier protein] + NADP+ (R07763, EC 1.1.1.100). Catalysed by 3-oxoacyl-[acyl-carrier protein] reductase: fabG, KUV85_03980, KUV85_04325, KUV85_04750, KUV85_04780, KUV85_14535, KUV85_14905.
Long-chain fatty acid => Long-chain acyl-CoA. ATP + Long-chain fatty acid + CoA <=> AMP + Diphosphate + Long-chain acyl-CoA (R00390, EC 6.2.1.3). Catalysed by long-chain-fatty-acid---CoA ligase: KUV85_02905, KUV85_02990, KUV85_03700, KUV85_10970, KUV85_11005, KUV85_12980, KUV85_14980.

Other genes on the map
KUV85_07380: acyl carrier protein [K02078]

This pathway is Fatty acid biosynthesis - Nocardioides panacisoli.
KEGG pathway npc00061
Class: Metabolism > Lipid metabolism

Modules complete in this genome
beta-Oxidation, acyl-CoA synthesis (M00086)
Fatty acid biosynthesis, initiation (M00082)
